KDO(2)-lipid A biosynthesis in Acinetobacter wuhouensis

Class: Glycolipid biosynthesis. Proteins placed by automatic annotation (unreviewed entries).

Sub-pathway: KDO(2)-lipid A from CMP-3-deoxy-D-manno-octulosonate and lipid IV(A)
Step 3 of 4: Kdo2-lipid IVA acyltransferase (EC 2.3.1.241). Genes: lpxL (EXU28_01315, A0A4Q7ANB0)
  an alpha-Kdo-(2->4)-alpha-Kdo-(2->6)-lipid IVA + a fatty acyl-[ACP] = an alpha-Kdo-(2->4)-alpha-Kdo-(2->6)-(acyl)-lipid IVA + holo-[ACP] [RHEA:69396]

Not placed at a step:
Other members. Genes: acpP (EXU28_16610, A0A385C233)
